Organism: Marine Group I thaumarchaeote SCGC RSA3. Proteins placed by automatic annotation (unreviewed entries).

Sub-pathway: heme O from protoheme
Step 1 of 1: heme o synthase (EC 2.5.1.141). Genes: ctaB1 (SCCGRSA3_01955, A0A087RUH1), ctaB2 (SCCGRSA3_01493, A0A087RVR4)
  heme b + (2E,6E)-farnesyl diphosphate + H2O = Fe(II)-heme o + diphosphate [RHEA:28070]

Pathway: heme O biosynthesis (porphyrin-containing compound metabolism) in Marine Group I thaumarchaeote SCGC RSA3.
